Organism: Novosphingobium aromaticivorans DSM 12444. Proteins placed by automatic annotation (unreviewed entries).

Sub-pathway: L-proline from L-glutamate 5-semialdehyde
Step 1 of 1: pyrroline-5-carboxylate reductase (EC 1.5.1.2). Genes: proC (Saro_1142, Q2G986)
  L-proline + NAD(+) = (S)-1-pyrroline-5-carboxylate + NADH + 2 H(+) [RHEA:14105]
  L-proline + NADP(+) = (S)-1-pyrroline-5-carboxylate + NADPH + 2 H(+) [RHEA:14109]

Pathway: L-proline biosynthesis (amino-acid biosynthesis) in Novosphingobium aromaticivorans DSM 12444.
